MapMan bin: Secondary metabolism > terpenoids > mevalonate pathway > acetyl-CoA C-acyltransferase
Species: Chondrus crispus
Database: MapMan bin assignment (Mercator4 X4, Ensembl Plants 39)
Identifier: 9.1.1.1
Parent bin: Secondary metabolism > terpenoids > mevalonate pathway

Genes assigned to this bin (1):
- CHC_T00008981001 (acetyl-CoA acetyltransferase)
